Pathway: One carbon pool by folate - Bradyrhizobium genosp. P
KEGG pathway bgep00670
Organism: Bradyrhizobium genosp. P (Prokaryotes > Bacteria > Alphaproteobacteria > Bradyrhizobium)
Projected from a reference pathway through KEGG orthologs, so not all of it need apply to this organism.
Class: Metabolism > Metabolism of cofactors and vitamins

C1-unit interconversion, prokaryotes (module M00140, complete in this genome):
1. Tetrahydrofolate <=> 5,10-Methylenetetrahydrofolate. 5,10-Methylenetetrahydrofolate + Glycine + H2O <=> Tetrahydrofolate + L-Serine (R00945, EC 2.1.2.1). Catalysed by glycine hydroxymethyltransferase: glyA (ACP2YO_22365), glyA (ACP2YO_42760).
2. 5,10-Methylenetetrahydrofolate <=> 5,10-Methenyltetrahydrofolate. 5,10-Methylenetetrahydrofolate + NADP+ <=> 5,10-Methenyltetrahydrofolate + NADPH (R01220, EC 1.5.1.5). Catalysed by methylenetetrahydrofolate dehydrogenase (NADP+) / methenyltetrahydrofolate cyclohydrolase: ACP2YO_01640, folD (ACP2YO_08470), ACP2YO_19650, ACP2YO_42650.
3. 5,10-Methenyltetrahydrofolate <=> 10-Formyltetrahydrofolate. 5,10-Methenyltetrahydrofolate + H2O <=> 10-Formyltetrahydrofolate + H+ (R01655, EC 3.5.4.9). Catalysed by methylenetetrahydrofolate dehydrogenase (NADP+) / methenyltetrahydrofolate cyclohydrolase: ACP2YO_01640, folD, ACP2YO_19650, ACP2YO_42650.
4. 10-Formyltetrahydrofolate <=> Tetrahydrofolate. Tetrahydrofolate + Formate + ATP <=> ADP + Orthophosphate + 10-Formyltetrahydrofolate (R00943, EC 6.3.4.3). Catalysed by formate--tetrahydrofolate ligase: ACP2YO_42735.

Methionine degradation (module M00035, partly present):
1. L-Methionine => S-Adenosyl-L-methionine. Orthophosphate + Diphosphate + S-Adenosyl-L-methionine <=> ATP + L-Methionine + H2O (R00177, EC 2.5.1.6). Catalysed by S-adenosylmethionine synthetase: metK (ACP2YO_08445), metK (ACP2YO_16375).
2. S-Adenosyl-L-methionine => S-Adenosyl-L-homocysteine. Reaction R04858. No gene is listed for this step.
3. S-Adenosyl-L-homocysteine => L-Homocysteine. S-Adenosyl-L-homocysteine + H2O <=> Adenosine + L-Homocysteine (R00192, EC 3.13.2.1). Catalysed by adenosylhomocysteinase: ahcY (ACP2YO_08450), ahcY (ACP2YO_16380).
4. L-Serine + L-Homocysteine => L-Cystathionine. Reaction R01290. No gene is listed for this step.

Further reactions:
* 5-Methyltetrahydrofolate <=> Tetrahydrofolate. 5-Methyltetrahydrofolate + L-Homocysteine <=> Tetrahydrofolate + L-Methionine (R00946, EC 2.1.1.13). Catalysed by 5-methyltetrahydrofolate--homocysteine methyltransferase: metH (ACP2YO_04780).
* Tetrahydrofolate <=> 5,10-Methylenetetrahydrofolate. [Protein]-S8-aminomethyldihydrolipoyllysine + Tetrahydrofolate <=> Dihydrolipoylprotein + 5,10-Methylenetetrahydrofolate + Ammonia (R04125, EC 2.1.2.10). Catalysed by glycine cleavage system T protein (aminomethyltransferase): gcvT (ACP2YO_17200).
* 5,10-Methylenetetrahydrofolate <=> Dihydrofolate. dUMP + 5,10-Methylenetetrahydrofolate <=> Dihydrofolate + dTMP (R02101, EC 2.1.1.45). Catalysed by thymidylate synthase: ACP2YO_37725.
* Dihydrofolate <=> Tetrahydrofolate. Tetrahydrofolate + NAD+ <=> Dihydrofolate + NADH + H+ (R00936, EC 1.5.1.3). Catalysed by dihydrofolate reductase: ACP2YO_37715.
* Dihydrofolate <=> Tetrahydrofolate. Tetrahydrofolate + NADP+ <=> Dihydrofolate + NADPH + H+ (R00939, EC 1.5.1.3). Catalysed by dihydrofolate reductase: ACP2YO_37715.
* 5,10-Methylenetetrahydrofolate => 5-Methyltetrahydrofolate. 5-Methyltetrahydrofolate + NAD+ <=> 5,10-Methylenetetrahydrofolate + NADH + H+ (R07168, EC 1.5.1.54). Catalysed by methylenetetrahydrofolate reductase (NADH): metF (ACP2YO_04785), ACP2YO_08455, ACP2YO_42655.
* 5,10-Methenyltetrahydrofolate => Folinic acid. Folinic acid <=> 5,10-Methenyltetrahydrofolate + H2O (R02300, EC 2.1.2.10). Catalysed by glycine cleavage system T protein (aminomethyltransferase): gcvT.
* Folinic acid => 5,10-Methenyltetrahydrofolate. ATP + Folinic acid + H+ <=> ADP + Orthophosphate + 5,10-Methenyltetrahydrofolate (R02301, EC 6.3.3.2). Catalysed by 5-formyltetrahydrofolate cyclo-ligase: ACP2YO_42645, ACP2YO_43540.
* 5,10-Methenyltetrahydrofolate => Tetrahydrofolate. 5'-Phosphoribosylglycinamide + 5,10-Methenyltetrahydrofolate + H2O <=> 5'-Phosphoribosyl-N-formylglycinamide + Tetrahydrofolate (R04326, EC 2.1.2.2). Catalysed by phosphoribosylglycinamide formyltransferase 1: purN (ACP2YO_26825).
* 10-Formyltetrahydrofolate => Tetrahydrofolate. 10-Formyltetrahydrofolate + H2O <=> Formate + Tetrahydrofolate (R00944, EC 3.5.1.10). Catalysed by formyltetrahydrofolate deformylase: purU (ACP2YO_08465), purU (ACP2YO_16325).
* 10-Formyltetrahydrofolate <=> Tetrahydrofolate. 10-Formyltetrahydrofolate + 5'-Phosphoribosylglycinamide <=> Tetrahydrofolate + 5'-Phosphoribosyl-N-formylglycinamide (R04325, EC 2.1.2.2). Catalysed by phosphoribosylglycinamide formyltransferase 1: purN.
* 10-Formyltetrahydrofolate <=> Tetrahydrofolate. 10-Formyltetrahydrofolate + 1-(5'-Phosphoribosyl)-5-amino-4-imidazolecarboxamide <=> Tetrahydrofolate + 1-(5'-Phosphoribosyl)-5-formamido-4-imidazolecarboxamide (R04560, EC 2.1.2.3). Catalysed by phosphoribosylaminoimidazolecarboxamide formyltransferase / IMP cyclohydrolase: purH (ACP2YO_01450).
* Folate => Tetrahydrofolate. Tetrahydrofolate + 2 NAD+ <=> Folate + 2 NADH + 2 H+ (R00937, EC 1.5.1.3). Catalysed by dihydrofolate reductase: ACP2YO_37715.
* Folate => Tetrahydrofolate. Tetrahydrofolate + 2 NADP+ <=> Folate + 2 NADPH + 2 H+ (R00940, EC 1.5.1.3). Catalysed by dihydrofolate reductase: ACP2YO_37715.
* Folate <=> Dihydrofolate. Dihydrofolate + NAD+ <=> Folate + NADH + H+ (R02235, EC 1.5.1.3). Catalysed by dihydrofolate reductase: ACP2YO_37715.
* Folate <=> Dihydrofolate. Dihydrofolate + NADP+ <=> Folate + NADPH + H+ (R02236, EC 1.5.1.3). Catalysed by dihydrofolate reductase: ACP2YO_37715.

Other genes on the map:
* gcvP (ACP2YO_17190): (GenBank) aminomethyl-transferring glycine dehydrogenase [K00281; EC 1.4.4.2]
* lpdA (ACP2YO_02350): (GenBank) dihydrolipoyl dehydrogenase [K00382; EC 1.8.1.4]
* lpdA (ACP2YO_23575): (GenBank) dihydrolipoyl dehydrogenase [K00382; EC 1.8.1.4]
* gcvH (ACP2YO_17195): (GenBank) glycine cleavage system protein GcvH [K02437]

Modules complete in this genome:
* Tetrahydrofolate biosynthesis, GTP => THF (M00126)
* C1-unit interconversion, prokaryotes (M00140)
* Glycine cleavage system (M00621)
